D-Amino acid metabolism - Aneurinibacillus sp. XH2
KEGG pathway anx00470
Organism: Aneurinibacillus sp. XH2 (Prokaryotes > Bacteria > Bacilli > Aneurinibacillus)
Projected from a reference pathway through KEGG orthologs, so not all of it need apply to this organism.
Class: Metabolism > Metabolism of other amino acids

Reactions:
1-Pyrroline-4-hydroxy-2-carboxylate => 2,5-Dioxopentanoate. 1-Pyrroline-4-hydroxy-2-carboxylate + H2O <=> 2,5-Dioxopentanoate + Ammonia (R02280, EC 3.5.4.22). Catalysed by 1-pyrroline-4-hydroxy-2-carboxylate deaminase: ACH33_11340.
L-Alanine <=> D-Alanine (R00401, EC 5.1.1.1). Catalysed by alanine racemase: ACH33_16435.
D-Alanine => D-Alanyl-D-alanine. ATP + 2 D-Alanine <=> ADP + Orthophosphate + D-Alanyl-D-alanine (R01150, EC 6.3.2.4). Catalysed by D-alanine-D-alanine ligase: ddl (ACH33_05450).
D-Glutamine => D-Glutamate. D-Glutamine + H2O <=> D-Glutamate + Ammonia (R01579, EC 3.5.1.2). Catalysed by glutaminase: ACH33_08490; phosphoribosylformylglycinamidine synthase subunit PurQ / glutaminase: ACH33_16305.
D-Glutamate => UDP-N-acetylmuramoyl-L-alanyl-D-glutamate. ATP + UDP-N-acetylmuramoyl-L-alanine + D-Glutamate <=> ADP + Orthophosphate + UDP-N-acetylmuramoyl-L-alanyl-D-glutamate (R02783, EC 6.3.2.9). Catalysed by UDP-N-acetylmuramoylalanine--D-glutamate ligase: murD (ACH33_06715).
N-Acetyl-D-glutamate <=> N-Acetyl-L-glutamate (R13097, EC 5.1.1.25). Catalysed by L-Ala-D/L-Glu epimerase / N-acetyl-D-glutamate racemase: ACH33_08410, ACH33_17125.
L-Glutamate <=> D-Glutamate (R00260, EC 5.1.1.3). Catalysed by glutamate racemase: ACH33_03900.
D-Serine <=> Pyruvate. D-Serine <=> Pyruvate + Ammonia (R00221, EC 4.3.1.18). Catalysed by D-serine dehydratase: ACH33_09985.
L-Proline <=> D-Proline (R01255, EC 5.1.1.4). Catalysed by proline racemase: ACH33_11375.
LL-2,6-Diaminoheptanedioate <=> meso-2,6-Diaminoheptanedioate (R02735, EC 5.1.1.7). Catalysed by diaminopimelate epimerase: ACH33_06900.
meso-2,6-Diaminoheptanedioate => L-Lysine. meso-2,6-Diaminoheptanedioate <=> L-Lysine + CO2 (R00451, EC 4.1.1.20). Catalysed by diaminopimelate decarboxylase: ACH33_12850.
